Naphthalene degradation - Alicyclobacillus dauci
KEGG pathway adau00626
Organism: Alicyclobacillus dauci (Prokaryotes > Bacteria > Bacilli > Alicyclobacillus)
Derived from the reference map by orthology, which does not show that the pathway is active here.
Class: Metabolism > Xenobiotics biodegradation and metabolism

## Reactions
* 1-Hydroxymethylnaphthalene => 1-Naphthaldehyde. 1-Hydroxymethylnaphthalene + NAD+ <=> 1-Naphthaldehyde + NADH + H+ (R06917, EC 1.1.1.1). Catalysed by alcohol dehydrogenase: NZD86_19015; S-(hydroxymethyl)glutathione dehydrogenase / alcohol dehydrogenase: NZD86_15060, NZD86_23465.
* (2-Naphthyl)methanol => 2-Naphthaldehyde. (2-Naphthyl)methanol + NAD+ <=> 2-Naphthaldehyde + NADH + H+ (R06927, EC 1.1.1.1). Catalysed by alcohol dehydrogenase: NZD86_19015; S-(hydroxymethyl)glutathione dehydrogenase / alcohol dehydrogenase: NZD86_15060, NZD86_23465.

## Compounds on the reference map, across all species
Catechol; Succinyl-CoA; 2,5-Dihydroxybenzoate; Salicylate; Naphthalene; (2-Naphthyl)methanol; 2,3-Dihydroxytoluene; Naphthalene-1,2-diol; 1-Hydroxy-2-naphthoate; cis-1,2-Dihydronaphthalene-1,2-diol; Salicylaldehyde; trans-o-Hydroxybenzylidenepyruvate; 2-Hydroxychromene-2-carboxylate; 4-Methylcatechol; 1-Methylnaphthalene; cis-1,2-Dihydroxy-1,2-dihydro-8-methylnaphthalene; 1,2-Dihydroxy-8-methylnaphthalene; 2-Hydroxy-8-methylchromene-2-carboxylate; 2-Hydroxy-3-methylbenzalpyruvate; 3-Methylsalicylaldehyde; 3-Methylsalicylate; 1-Hydroxymethylnaphthalene; 1-Naphthaldehyde; 1-Naphthoic acid; cis-1,2-Dihydroxy-1,2-dihydro-8-carboxynaphthalene; 1,2-Dihydroxy-8-carboxynaphthalene; 2-Carboxy-2-hydroxy-8-carboxychromene; 2-Hydroxy-3-carboxybenzalpyruvate; 3-Formylsalicylic acid; 2-Hydroxyisophthalic acid; 2-Methylnaphthalene; 2-Naphthaldehyde; 4-Formylsalicylic acid; 2-Naphthoic acid; cis-1,2-Dihydroxy-1,2-dihydro-7-methylnaphthalene; 4-Methylsalicylate; cis-1,2-Dihydroxy-1,2-dihydro-7-hydroxymethylnaphthalene; 1,2-Dihydroxy-7-hydroxymethylnaphthalene; 2-Hydroxy-7-hydroxymethylchromene-2-carboxylate; 2-Hydroxy-4-hydroxymethylbenzalpyruvate; 4-Hydroxymethylsalicylaldehyde; 4-Hydroxymethylsalicylate; 4-Hydroxymethylcatechol; 5,6,7,8-Tetrahydro-2-naphthoic acid; cis-2-Carboxycyclohexyl-acetic acid; Decahydro-2-naphthoic acid; Tetralin; 2-Naphtylmethylsuccinic acid; Naphthyl-2-methyl-succinyl-CoA; Naphthyl-2-methylene-succinyl-CoA; Naphthyl-2-hydroxymethyl-succinyl CoA; Naphthyl-2-oxomethyl-succinyl-CoA; 2-Naphthoyl-CoA; 1,6-Naphthalenedisulfonic acid; 2,6-Naphthalenedisulfonic acid; 1,2-Dihydroxynaphthalene-6-sulfonate; (Z)-4-(2-Hydroxy-5-sulfonatophenyl)-2-oxo-3-butenoate; 5-Sulfosalicylate; 1-Naphthalenesulfonic acid; 2-Naphthalenesulfonic acid

## Related pathways
* Tyrosine metabolism; Benzoate degradation; Xylene degradation
